# Galactose metabolism - Dyadobacter endophyticus
KEGG pathway dend00052
Organism: Dyadobacter endophyticus (Prokaryotes > Bacteria > Bacteroidota > Dyadobacter)
Projected from a reference pathway through KEGG orthologs, so not all of it need apply to this organism.
Only part of this genome's gene assignments is listed here.
Class: Metabolism > Carbohydrate metabolism

## Reactions
UDP-alpha-D-galactose <=> UDP-glucose. UDP-glucose <=> UDP-alpha-D-galactose (R00291, EC 5.1.3.2). Catalysed by UDP-glucose 4-epimerase: galE (ACN9ML_16810).
D-Tagatose 6-phosphate <=> D-Tagatose 1,6-bisphosphate. D-Tagatose 6-phosphate + ATP <=> D-Tagatose 1,6-bisphosphate + ADP (R03236, EC 2.7.1.11). Catalysed by 6-phosphofructokinase 1: pfkA (ACN9ML_18065).
D-Tagatose 6-phosphate <=> D-Tagatose 1,6-bisphosphate. CTP + D-Tagatose 6-phosphate <=> CDP + D-Tagatose 1,6-bisphosphate (R03237, EC 2.7.1.11). Catalysed by 6-phosphofructokinase 1: pfkA.
D-Tagatose 6-phosphate <=> D-Tagatose 1,6-bisphosphate. UTP + D-Tagatose 6-phosphate <=> UDP + D-Tagatose 1,6-bisphosphate (R03238, EC 2.7.1.11). Catalysed by 6-phosphofructokinase 1: pfkA.
D-Tagatose 6-phosphate <=> D-Tagatose 1,6-bisphosphate. ITP + D-Tagatose 6-phosphate <=> IDP + D-Tagatose 1,6-bisphosphate (R03239, EC 2.7.1.11). Catalysed by 6-phosphofructokinase 1: pfkA.
D-Galactose <=> D-Tagatose (R13545, EC 5.3.1.4). Catalysed by L-arabinose isomerase: araA (ACN9ML_14280).
alpha-D-Galactosyl-(1->3)-1D-myo-inositol <=> D-Galactose + myo-Inositol. alpha-D-Galactosyl-(1->3)-1D-myo-inositol + H2O <=> myo-Inositol + D-Galactose (R01194, EC 3.2.1.22). Catalysed by alpha-galactosidase: ACN9ML_26515.
Raffinose => Sucrose. Raffinose + H2O <=> D-Galactose + Sucrose (R01103, EC 3.2.1.22). Catalysed by alpha-galactosidase: ACN9ML_26515.
Sucrose => D-Glucose + D-Fructose. Sucrose + H2O <=> D-Fructose + D-Glucose (R00801, EC 3.2.1.20). Catalysed by alpha-glucosidase: ACN9ML_07870, ACN9ML_10520.
Melibiose => D-Galactose + D-Glucose. Melibiose + H2O <=> D-Galactose + D-Glucose (R01101, EC 3.2.1.22). Catalysed by alpha-galactosidase: ACN9ML_26515.
Stachyose => D-Galactose + Raffinose. Stachyose + H2O <=> Raffinose + D-Galactose (R03634, EC 3.2.1.22). Catalysed by alpha-galactosidase: ACN9ML_26515.
D-Gal alpha 1->6D-Gal alpha 1->6D-Glucose => Melibiose + D-Galactose. D-Gal alpha 1->6D-Gal alpha 1->6D-Glucose + H2O <=> D-Galactose + Melibiose (R05549, EC 3.2.1.22). Catalysed by alpha-galactosidase: ACN9ML_26515.
D-Glucose 1-phosphate <=> UDP-glucose. UTP + D-Glucose 1-phosphate <=> Diphosphate + UDP-glucose (R00289, EC 2.7.7.9). Catalysed by UTP--glucose-1-phosphate uridylyltransferase: galU (ACN9ML_26310).
3-beta-D-Galactosyl-sn-glycerol <=> Glycerol + D-Galactose. 3-beta-D-Galactosyl-sn-glycerol + H2O <=> D-Galactose + Glycerol (R01104, EC 3.2.1.22). Catalysed by alpha-galactosidase: ACN9ML_26515.
Epimelibiose <=> D-Mannose + D-Galactose. Epimelibiose + H2O <=> D-Mannose + D-Galactose (R01329, EC 3.2.1.22). Catalysed by alpha-galactosidase: ACN9ML_26515.
Melibiitol <=> D-Sorbitol + D-Galactose. Melibiitol + H2O <=> D-Sorbitol + D-Galactose (R02926, EC 3.2.1.22). Catalysed by alpha-galactosidase: ACN9ML_26515.

## Modules complete in this genome
UDP-Galf biosynthesis, UDP-Glc => UDP-Galf (M01004)
